A KEGG organism pathway
Organism: Actinomyces lilanjuaniae (Prokaryotes > Bacteria > Actinomycetota > Actinomyces)
The steps and any description are KEGG's general ones. This genome's genes are matched to them by orthology.
Only part of this genome's gene assignments is listed here.

Reactions:
  5-Phospho-alpha-D-ribose 1-diphosphate + L-Glutamine => 5-Phosphoribosylamine. 5-Phosphoribosylamine + Diphosphate + L-Glutamate <=> L-Glutamine + 5-Phospho-alpha-D-ribose 1-diphosphate + H2O (R01072, EC 2.4.2.14). Catalysed by amidophosphoribosyltransferase: purF (D5R93_02040).
  5'-Phosphoribosylglycinamide => 5'-Phosphoribosyl-N-formylglycinamide. 10-Formyltetrahydrofolate + 5'-Phosphoribosylglycinamide <=> Tetrahydrofolate + 5'-Phosphoribosyl-N-formylglycinamide (R04325, EC 2.1.2.2). Catalysed by phosphoribosylglycinamide formyltransferase 1: D5R93_04020.
  5'-Phosphoribosyl-N-formylglycinamide => 2-(Formamido)-N1-(5'-phosphoribosyl)acetamidine. ATP + 5'-Phosphoribosyl-N-formylglycinamide + L-Glutamine + H2O <=> ADP + Orthophosphate + 2-(Formamido)-N1-(5'-phosphoribosyl)acetamidine + L-Glutamate (R04463, EC 6.3.5.3). Catalysed by phosphoribosylformylglycinamidine synthase subunit PurQ / glutaminase: purQ (D5R93_01970).
  5-Carboxyamino-1-(5-phospho-D-ribosyl)imidazole <=> 1-(5-Phospho-D-ribosyl)-5-amino-4-imidazolecarboxylate (R07405, EC 5.4.99.18). Catalysed by 5-(carboxyamino)imidazole ribonucleotide mutase: purE (D5R93_10140).
  1-(5'-Phosphoribosyl)-5-amino-4-imidazolecarboxamide => 1-(5'-Phosphoribosyl)-5-formamido-4-imidazolecarboxamide. 10-Formyltetrahydrofolate + 1-(5'-Phosphoribosyl)-5-amino-4-imidazolecarboxamide <=> Tetrahydrofolate + 1-(5'-Phosphoribosyl)-5-formamido-4-imidazolecarboxamide (R04560, EC 2.1.2.3). Catalysed by phosphoribosylaminoimidazolecarboxamide formyltransferase / IMP cyclohydrolase: purH (D5R93_04040).
  1-(5'-Phosphoribosyl)-5-formamido-4-imidazolecarboxamide <=> IMP. IMP + H2O <=> 1-(5'-Phosphoribosyl)-5-formamido-4-imidazolecarboxamide (R01127, EC 3.5.4.10). Catalysed by phosphoribosylaminoimidazolecarboxamide formyltransferase / IMP cyclohydrolase: purH.
  Adenosine => Inosine. Adenosine + H2O <=> Inosine + Ammonia (R01560, EC 3.5.4.4). Catalysed by adenosine deaminase: D5R93_03055; purine-nucleoside/S-methyl-5'-thioadenosine phosphorylase / adenosine deaminase: D5R93_05160.
  Inosine <=> Hypoxanthine. Inosine + Orthophosphate <=> Hypoxanthine + alpha-D-Ribose 1-phosphate (R01863, EC 2.4.2.1). Catalysed by purine-nucleoside/S-methyl-5'-thioadenosine phosphorylase / adenosine deaminase: D5R93_05160.
  (S)-Allantoin <=> Allantoate. (S)-Allantoin + H2O <=> Allantoate (R02425, EC 3.5.2.5). Catalysed by allantoinase: allB (D5R93_12810).
  Guanosine <=> Guanine. Guanosine + Orthophosphate <=> Guanine + alpha-D-Ribose 1-phosphate (R02147, EC 2.4.2.1). Catalysed by purine-nucleoside/S-methyl-5'-thioadenosine phosphorylase / adenosine deaminase: D5R93_05160.
  Hypoxanthine => IMP. IMP + Diphosphate <=> Hypoxanthine + 5-Phospho-alpha-D-ribose 1-diphosphate (R01132, EC 2.4.2.8). Catalysed by hypoxanthine phosphoribosyltransferase: hpt (D5R93_02555).
  Deoxyadenosine => Deoxyinosine. Deoxyadenosine + H2O <=> Deoxyinosine + Ammonia (R02556, EC 3.5.4.4). Catalysed by adenosine deaminase: D5R93_03055.
  Adenosine <=> Adenine. Adenosine + Orthophosphate <=> Adenine + alpha-D-Ribose 1-phosphate (R01561, EC 2.4.2.1). Catalysed by purine-nucleoside/S-methyl-5'-thioadenosine phosphorylase / adenosine deaminase: D5R93_05160.
  Xanthine => Xanthosine 5'-phosphate. Xanthosine 5'-phosphate + Diphosphate <=> Xanthine + 5-Phospho-alpha-D-ribose 1-diphosphate (R02142, EC 2.4.2.8). Catalysed by hypoxanthine phosphoribosyltransferase: hpt.
  Carbamoyl phosphate => HCO3- + Ammonia. ATP + Ammonia + HCO3- <=> ADP + Carbamoyl phosphate + H2O (R00150, EC 2.7.2.2). Catalysed by carbamate kinase: arcC (D5R93_06495).
  ADP => dADP. dADP + Thioredoxin disulfide + H2O <=> Thioredoxin + ADP (R02017, EC 1.17.4.1). Catalysed by ribonucleoside-diphosphate reductase alpha chain: nrdE (D5R93_12590); ribonucleoside-diphosphate reductase beta chain: nrdF (D5R93_12460).
  Guanine => GMP. GMP + Diphosphate <=> Guanine + 5-Phospho-alpha-D-ribose 1-diphosphate (R01229, EC 2.4.2.8). Catalysed by hypoxanthine phosphoribosyltransferase: hpt.
  GDP => dGDP. dGDP + Thioredoxin disulfide + H2O <=> GDP + Thioredoxin (R02019, EC 1.17.4.1). Catalysed by ribonucleoside-diphosphate reductase alpha chain: nrdE; ribonucleoside-diphosphate reductase beta chain: nrdF.
  dGTP => dGMP. dGTP + H2O <=> dGMP + Diphosphate (R01855, EC 3.6.1.-). Catalysed by XTP/dITP diphosphohydrolase: rdgB (D5R93_08830).
  dGTP => Deoxyguanosine. dGTP + H2O <=> Deoxyguanosine + Triphosphate (R01856, EC 3.1.5.1). Catalysed by dGTPase: D5R93_05620.
  ITP => IMP. ITP + H2O <=> IMP + Diphosphate (R00720, EC 3.6.1.66). Catalysed by XTP/dITP diphosphohydrolase: rdgB.
  XTP => Xanthosine 5'-phosphate. XTP + H2O <=> Xanthosine 5'-phosphate + Diphosphate (R02720, EC 3.6.1.66). Catalysed by XTP/dITP diphosphohydrolase: rdgB.
  dITP => 2'-Deoxyinosine 5'-phosphate. dITP + H2O <=> 2'-Deoxyinosine 5'-phosphate + Diphosphate (R03531, EC 3.6.1.66). Catalysed by XTP/dITP diphosphohydrolase: rdgB.
  Sulfate => Adenylyl sulfate. ATP + Sulfate <=> Diphosphate + Adenylyl sulfate (R00529, EC 2.7.7.4). Catalysed by sulfate adenylyltransferase subunit 1: D5R93_04575; sulfate adenylyltransferase subunit 2: cysD (D5R93_04580).

The pathway described above: Purine metabolism - Actinomyces lilanjuaniae
KEGG pathway alil00230
Class: Metabolism > Nucleotide metabolism
